# Sulfoquinovose metabolism - Malus sylvestris (European crab apple)
KEGG pathway msyl00566
Organism: Malus sylvestris (European crab apple) (Eukaryotes > Plants > Eudicots > Rose family)
The steps and any description are KEGG's general ones. This genome's genes are matched to them by orthology.

Sulfoquinovosyldiacylglycerol (SQDG) biosynthesis, glucose-1P => SQDG (module M01048, partly present)
1) D-Glucose 1-phosphate => UDP-glucose. UTP + D-Glucose 1-phosphate <=> Diphosphate + UDP-glucose (R00289, EC 2.7.7.9). Catalysed by UTP---glucose-1-phosphate uridylyltransferase: UGP3 (126630410).
2) UDP-glucose => UDP-6-sulfoquinovose. UDP-glucose + Sulfite <=> UDP-6-sulfoquinovose + H2O (R05775, EC 3.13.1.1). Catalysed by UDP-sulfoquinovose synthase: SQD1 (126601713).
3) UDP-6-sulfoquinovose + 1,2-Diacyl-sn-glycerol => Sulfoquinovosyldiacylglycerol. Reaction R06867. No gene is listed for this step.

Further reactions
- (2R)-3-Sulfolactate <=> 3-Sulfopyruvate. (2R)-3-Sulfolactate + NAD+ <=> 3-Sulfopyruvate + NADH + H+ (R07136, EC 1.1.1.37). Catalysed by malate dehydrogenase: 126584716, 126596270, 126607591, 126621245; malate dehydrogenase: 126589905, 126598921, 126603811, 126613768, 126614364, 126623254, MDH (126625844).
